Pathway: Arginine and proline metabolism - Ipomoea nil (Japanese morning glory)
KEGG pathway ini00330
Organism: Ipomoea nil (Japanese morning glory) (Eukaryotes > Plants > Eudicots > Morning-glory family)
Derived from the reference map by orthology, which does not show that the pathway is active here.
Class: Metabolism > Amino acid metabolism

[Proline metabolism (module M00972, complete in this genome)]
1. L-Ornithine <=> L-Glutamate 5-semialdehyde. L-Ornithine + 2-Oxoglutarate <=> L-Glutamate 5-semialdehyde + L-Glutamate (R00667, EC 2.6.1.13). Catalysed by ornithine--oxo-acid transaminase: 109153811.
2. L-Glutamate 5-semialdehyde <=> (S)-1-Pyrroline-5-carboxylate. L-Glutamate 5-semialdehyde <=> (S)-1-Pyrroline-5-carboxylate + H2O (R03314). Non-enzymatic.
3. (S)-1-Pyrroline-5-carboxylate <=> L-Proline. L-Proline + NAD+ <=> (S)-1-Pyrroline-5-carboxylate + NADH + H+ (R01248, EC 1.5.1.2). Catalysed by pyrroline-5-carboxylate reductase: 109162119. Alternatively: L-Proline + NADP+ <=> (S)-1-Pyrroline-5-carboxylate + NADPH + H+ (R01251, EC 1.5.1.2). Catalysed by pyrroline-5-carboxylate reductase: 109162119.
4. L-Proline => (S)-1-Pyrroline-5-carboxylate. L-Proline + Quinone <=> (S)-1-Pyrroline-5-carboxylate + Hydroquinone (R01253, EC 1.5.5.2). Catalysed by proline dehydrogenase: 109180641.

[Proline biosynthesis, glutamate => proline (module M00015, complete in this genome)]
1. L-Glutamate => L-Glutamyl 5-phosphate. ATP + L-Glutamate <=> ADP + L-Glutamyl 5-phosphate (R00239, EC 2.7.2.11). Catalysed by delta-1-pyrroline-5-carboxylate synthetase: 109186502.
2. L-Glutamyl 5-phosphate => L-Glutamate 5-semialdehyde. L-Glutamate 5-semialdehyde + Orthophosphate + NADP+ <=> L-Glutamyl 5-phosphate + NADPH + H+ (R03313, EC 1.2.1.41). Catalysed by delta-1-pyrroline-5-carboxylate synthetase: 109186502.
3. L-Glutamate 5-semialdehyde <=> (S)-1-Pyrroline-5-carboxylate. L-Glutamate 5-semialdehyde <=> (S)-1-Pyrroline-5-carboxylate + H2O (R03314). Non-enzymatic.
4. (S)-1-Pyrroline-5-carboxylate <=> L-Proline. Reaction R01251 (109162119), as in step 3 of module M00972.

[Polyamine biosynthesis, arginine => ornithine => putrescine (module M00134, complete in this genome)]
1. L-Arginine => L-Ornithine. L-Arginine + H2O <=> L-Ornithine + Urea (R00551, EC 3.5.3.1). Catalysed by arginase: 109183549, 109183570.
2. L-Ornithine => Putrescine. L-Ornithine <=> Putrescine + CO2 (R00670, EC 4.1.1.17). Catalysed by ornithine decarboxylase: 109170798, 109182371.

[Polyamine biosynthesis, arginine => agmatine => putrescine => spermidine (module M00133, partly present)]
1. L-Arginine => Agmatine. L-Arginine <=> Agmatine + CO2 (R00566, EC 4.1.1.19). Catalysed by arginine decarboxylase: 109165355, 109161474.
2. Agmatine => Putrescine. Reaction R01157. No gene is listed for this step.
3. New starting compound: S-Adenosyl-L-methionine => S-Adenosylmethioninamine. S-Adenosyl-L-methionine + H+ <=> S-Adenosylmethioninamine + CO2 (R00178, EC 4.1.1.50). Catalysed by S-adenosylmethionine decarboxylase: 109157577, mgsdcg1 (109188970), 109146800, 109172068, 109175535, 109166158, 109180190, 109160973, 109176562.
4. S-Adenosylmethioninamine + Putrescine => Spermidine. S-Adenosylmethioninamine + Putrescine <=> 5'-Methylthioadenosine + Spermidine (R01920, EC 2.5.1.16). Catalysed by spermidine synthase: 109194048, 109180153, 109154825, 109188927.

[Further reactions]
- N4-Acetylaminobutanal => 4-Acetamidobutanoate. N4-Acetylaminobutanal + NAD+ + H2O <=> 4-Acetamidobutanoate + NADH + H+ (R05050, EC 1.2.1.3). Catalysed by aldehyde dehydrogenase (NAD+): 109171964, 109154542, 109190761, 109191192, 109177947; aldehyde dehydrogenase family 7 member A1: 109187725, 109176332, PnG13-12 (109192542).
- L-Glutamate 5-semialdehyde => L-Glutamate. L-Glutamate 5-semialdehyde + NADP+ + H2O <=> L-Glutamate + NADPH + H+ (R13148, EC 1.2.1.88). Catalysed by 1-pyrroline-5-carboxylate dehydrogenase: 109191915.
- L-Arginine => N(omega)-Hydroxyarginine. L-Arginine + Oxygen + NADPH + H+ <=> N(omega)-Hydroxyarginine + NADP+ + H2O (R00558, EC 1.14.13.39). Catalysed by nitric oxide-associated protein 1, plant: 109151404.
- N(omega)-Hydroxyarginine => Nitric oxide. NADPH + 2 N(omega)-Hydroxyarginine + 2 Oxygen + H+ <=> NADP+ + 2 Nitric oxide + 2 L-Citrulline + 2 H2O (R00111, EC 1.14.13.39). Catalysed by nitric oxide-associated protein 1, plant: 109151404.
- 4-Guanidinobutanamide => 4-Guanidinobutanoate. 4-Guanidinobutanamide + H2O <=> 4-Guanidinobutanoate + Ammonia (R03180, EC 3.5.1.4). Catalysed by amidase: 109182081, 109164953, 109161301, 109193393.
- Agmatine => N-Carbamoylputrescine. Agmatine + H2O <=> N-Carbamoylputrescine + Ammonia (R01416, EC 3.5.3.12). Catalysed by agmatine deiminase: 109184166, 109184167.
- N-Carbamoylputrescine => Putrescine. N-Carbamoylputrescine + H2O <=> Putrescine + CO2 + Ammonia (R01152, EC 3.5.1.53). Catalysed by N-carbamoylputrescine amidase: 109153463.
- 4-Aminobutyraldehyde => 4-Aminobutanoate. 4-Aminobutyraldehyde + NADP+ + H2O <=> 4-Aminobutanoate + NADPH + H+ (R01986, EC 1.2.1.3). Catalysed by aldehyde dehydrogenase (NAD+): 109171964, 109154542, 109190761, 109191192, 109177947; aldehyde dehydrogenase family 7 member A1: 109187725, 109176332, PnG13-12.
- 4-Aminobutyraldehyde => 4-Aminobutanoate. 4-Aminobutyraldehyde + NAD+ + H2O <=> 4-Aminobutanoate + NADH + H+ (R02549, EC 1.2.1.3). Catalysed by aldehyde dehydrogenase (NAD+): 109171964, 109154542, 109190761, 109191192, 109177947; aldehyde dehydrogenase family 7 member A1: 109187725, 109176332, PnG13-12.
- Spermidine => 4-Aminobutyraldehyde. Spermidine + Oxygen + H2O <=> 1,3-Diaminopropane + 4-Aminobutyraldehyde + Hydrogen peroxide (R01914, EC 1.5.3.14). Catalysed by polyamine oxidase: 109180905, 109151238.
- Spermine => Spermidine. Spermine + Oxygen + H2O <=> Spermidine + 3-Aminopropanal + Hydrogen peroxide (R09076, EC 1.5.3.16, 1.5.3.17). Catalysed by spermine oxidase: 109148083, 109186747; polyamine oxidase: 109180905, 109151238; polyamine oxidase: 109187541, 109172637, 109167577.
- Spermidine => Putrescine. Spermidine + Oxygen + H2O <=> Putrescine + 3-Aminopropanal + Hydrogen peroxide (R09077, EC 1.5.3.17). Catalysed by polyamine oxidase: 109187541, 109172637, 109167577.
- L-Glutamate 5-semialdehyde => L-Glutamate. L-Glutamate 5-semialdehyde + NAD+ + H2O <=> L-Glutamate + NADH + H+ (R00245, EC 1.2.1.88). Catalysed by 1-pyrroline-5-carboxylate dehydrogenase: 109191915.
- (S)-1-Pyrroline-5-carboxylate => L-Glutamate. (S)-1-Pyrroline-5-carboxylate + NAD+ + 2 H2O <=> L-Glutamate + NADH + H+ (R00707, EC 1.2.1.88). Catalysed by 1-pyrroline-5-carboxylate dehydrogenase: 109191915.
- L-Proline => Hydroxyproline. L-Proline + 2-Oxoglutarate + Oxygen <=> Hydroxyproline + Succinate + CO2 (R01252, EC 1.14.11.2). Catalysed by prolyl 4-hydroxylase: 109153519, 109169229, 109176240, 109189074, 109167719, 109167720, 109193811, 109167802, 109180584, 109172672.
- L-1-Pyrroline-3-hydroxy-5-carboxylate => Hydroxyproline. Hydroxyproline + NAD+ <=> L-1-Pyrroline-3-hydroxy-5-carboxylate + NADH + H+ (R03291, EC 1.5.1.2). Catalysed by pyrroline-5-carboxylate reductase: 109162119.
- L-1-Pyrroline-3-hydroxy-5-carboxylate => Hydroxyproline. Hydroxyproline + NADP+ <=> L-1-Pyrroline-3-hydroxy-5-carboxylate + NADPH + H+ (R03293, EC 1.5.1.2). Catalysed by pyrroline-5-carboxylate reductase: 109162119.
- L-4-Hydroxyglutamate semialdehyde => L-erythro-4-Hydroxyglutamate. L-erythro-4-Hydroxyglutamate + NADH + H+ <=> L-4-Hydroxyglutamate semialdehyde + NAD+ + H2O (R05051, EC 1.2.1.88). Catalysed by 1-pyrroline-5-carboxylate dehydrogenase: 109191915.
- L-erythro-4-Hydroxyglutamate => (4R)-4-Hydroxy-2-oxoglutarate. L-erythro-4-Hydroxyglutamate + 2-Oxoglutarate <=> (4R)-4-Hydroxy-2-oxoglutarate + L-Glutamate (R05052, EC 2.6.1.1). Catalysed by aspartate aminotransferase, chloroplastic: 109169558; aspartate aminotransferase, cytoplasmic: 109186909, 109178694; aspartate aminotransferase, mitochondrial: 109146939, 109159193, 109188052.
- L-1-Pyrroline-3-hydroxy-5-carboxylate => L-erythro-4-Hydroxyglutamate. L-1-Pyrroline-3-hydroxy-5-carboxylate + NAD+ + 2 H2O <=> L-erythro-4-Hydroxyglutamate + NADH + H+ (R04444, EC 1.2.1.88). Catalysed by 1-pyrroline-5-carboxylate dehydrogenase: 109191915.
- L-1-Pyrroline-3-hydroxy-5-carboxylate => L-erythro-4-Hydroxyglutamate. L-1-Pyrroline-3-hydroxy-5-carboxylate + NADP+ + 2 H2O <=> L-erythro-4-Hydroxyglutamate + NADPH + H+ (R04445, EC 1.2.1.88). Catalysed by 1-pyrroline-5-carboxylate dehydrogenase: 109191915.
- Peptide => L-Proline. Peptide + H2O <=> L-Proline + Peptide (R00135, EC 3.4.11.5). Catalysed by proline iminopeptidase: 109161290.

[Modules complete in this genome]
- Polyamine biosynthesis, arginine => ornithine => putrescine (M00134)
- Proline biosynthesis, glutamate => proline (M00015)
- Proline degradation, proline => glutamate (M00970)
- Proline metabolism (M00972)
